L-methionine biosynthesis II

Organism: Solanum lycopersicum
Source: TomatoCyc table of 20230103 (computationally predicted pathway/genome database)

Reaction steps:
1. L-homoserine + ATP => H+ + O-phospho-L-homoserine + ADP (EC 2.7.1.39; HOMOSERKIN-RXN)
   enzyme: homoserine kinase, encoded by Solyc04g008760.3
2. L-cysteine + O-phospho-L-homoserine => L-cystathionine + phosphate (EC 2.5.1.48; CYSPH-RXN)
   no enzyme is linked to this step in the database
3. L-cystathionine => 2-aminoprop-2-enoate + L-homocysteine (EC 4.4.1.8; RXN-15131)
   no enzyme is linked to this step in the database
4. 2-aminoprop-2-enoate => 2-iminopropanoate (RXN-15124; spontaneous)
5. 2-iminopropanoate + H2O => pyruvate + ammonium (EC 3.5.99.10; RXN-15127; spontaneous)
   enzyme: 2-iminopropanoate deaminase, encoded by Solyc07g064600.3, Solyc10g006290.3
6. 5-methyltetrahydropteroyl tri-L-glutamate + L-homocysteine => tetrahydropteroyl tri-L-glutamate + L-methionine (EC 2.1.1.14; HOMOCYSMET-RXN)
   enzyme: cobalamin-independent homocysteine transmethylase, encoded by Solyc01g009180.4, Solyc10g081510.2
   follows step 3

Genes (5): Solyc04g008760, CHRDi, CHRD, Solyc01g009180, ER69

Identifier: PWY-702
Synonyms: L-methionine biosynthesis via O-phospho-homoserine
Pathway class: L-methionine De Novo Biosynthesis
Part of: superpathway of L-lysine, L-threonine and L-methionine biosynthesis II
Evidence in the reference record: computational

Summary (from the reference record of this pathway):
Methionine biosynthesis in plants differs from that in microorganisms. O-phospho-homoserine, instead of O-succinyl-homoserine, is the intermediate converting homoserine to cystathionine. Plants can utilize 5-methyltetrahydropteroyltriglutamate, S-methylmethionine, and S-adenosylmethionine as methyl donors in converting homocysteine to methionine.
